# Tryptophan metabolism - Prescottella equi
KEGG pathway req00380
Organism: Prescottella equi (Prokaryotes > Bacteria > Actinomycetota > Prescottella)
Projected from a reference pathway through KEGG orthologs, so not all of it need apply to this organism.
Class: Metabolism > Amino acid metabolism

## Reactions
* 3-Hydroxyanthranilate => 2-Amino-3-carboxymuconate semialdehyde. 3-Hydroxyanthranilate + Oxygen <=> 2-Amino-3-carboxymuconate semialdehyde (R02665, EC 1.13.11.6). Catalysed by 3-hydroxyanthranilate 3,4-dioxygenase: REQ_05070.
* 2-Amino-3-carboxymuconate semialdehyde => 2-Aminomuconate semialdehyde. 2-Amino-3-carboxymuconate semialdehyde <=> 2-Aminomuconate semialdehyde + CO2 (R04323, EC 4.1.1.45). Catalysed by aminocarboxymuconate-semialdehyde decarboxylase: REQ_05080.
* 2-Aminomuconate semialdehyde => 2-Aminomuconate. 2-Aminomuconate semialdehyde + NAD+ + H2O <=> 2-Aminomuconate + H+ + NADH (R03889, EC 1.2.1.32). Catalysed by aminomuconate-semialdehyde/2-hydroxymuconate-6-semialdehyde dehydrogenase: amnC (REQ_05040).
* 3-Hydroxyanthranilate => Cinnavalininate. 2 3-Hydroxyanthranilate + 4 Oxygen <=> Cinnavalininate + 2 Superoxide + 2 Hydrogen peroxide + 2 H+ (R02670, EC 1.11.1.6). Catalysed by catalase: cat (REQ_04750), REQ_26870, REQ_44520.
* Indole-3-acetaldehyde => Indole-3-acetate. Indole-3-acetaldehyde + NAD+ + H2O <=> Indole-3-acetate + NADH + H+ (R02678, EC 1.2.1.3). Catalysed by aldehyde dehydrogenase (NAD+): REQ_13770, REQ_36910, REQ_41210.
* (Indol-3-yl)acetamide => Indole-3-acetate. (Indol-3-yl)acetamide + H2O <=> Indole-3-acetate + Ammonia (R03096, EC 3.5.1.4). Catalysed by amidase: REQ_01410, REQ_05830, REQ_14940, REQ_26530, REQ_29220, REQ_32130, REQ_42820.
* 3-Hydroxykynurenamine => 4,8-Dihydroxyquinoline. 3-Hydroxykynurenamine + Oxygen <=> 4,8-Dihydroxyquinoline + Ammonia + Hydrogen peroxide (R04907, EC 1.4.3.4). Catalysed by monoamine oxidase: REQ_00370, REQ_03580, REQ_17990.
* 2-Oxoadipate => Glutaryl-CoA. 2-Oxoadipate + CoA + NAD+ <=> Glutaryl-CoA + CO2 + NADH + H+ (R01933, EC 1.2.1.-). Catalysed by dihydrolipoyl dehydrogenase: REQ_38520.
* Glutaryl-CoA => Crotonoyl-CoA. Glutaryl-CoA + Electron-transferring flavoprotein <=> Crotonoyl-CoA + Reduced electron-transferring flavoprotein + CO2 (R02488, EC 1.3.8.6). Catalysed by glutaryl-CoA dehydrogenase: REQ_03270.
* Crotonoyl-CoA => (S)-3-Hydroxybutanoyl-CoA. (S)-3-Hydroxybutanoyl-CoA <=> Crotonoyl-CoA + H2O (R03026, EC 4.2.1.17). Catalysed by enoyl-CoA hydratase: REQ_14300, REQ_17200, REQ_31830; 3-hydroxyacyl-CoA dehydrogenase / enoyl-CoA hydratase / 3-hydroxybutyryl-CoA epimerase: REQ_03780.
* (S)-3-Hydroxybutanoyl-CoA => Acetoacetyl-CoA. (S)-3-Hydroxybutanoyl-CoA + NAD+ <=> Acetoacetyl-CoA + NADH + H+ (R01975, EC 1.1.1.35). Catalysed by 3-hydroxyacyl-CoA dehydrogenase / enoyl-CoA hydratase / 3-hydroxybutyryl-CoA epimerase: REQ_03780.
* Acetoacetyl-CoA => Acetyl-CoA. 2 Acetyl-CoA <=> CoA + Acetoacetyl-CoA (R00238, EC 2.3.1.9). Catalysed by acetyl-CoA C-acetyltransferase: REQ_03770, REQ_07270, REQ_12790, REQ_17700, REQ_21310, REQ_33610, REQ_41010, REQ_43150.
* 2-Aminomuconate => gamma-Oxalocrotonate. 2-Aminomuconate + H2O <=> gamma-Oxalocrotonate + Ammonia (R03887, EC 3.5.99.5). Catalysed by 2-aminomuconate deaminase: REQ_05060.
* 5-Hydroxykynurenamine => 4,6-Dihydroxyquinoline. 5-Hydroxykynurenamine + H2O + Oxygen <=> 4,6-Dihydroxyquinoline + Ammonia + Hydrogen peroxide + H2O (R04908, EC 1.4.3.4). Catalysed by monoamine oxidase: REQ_00370, REQ_03580, REQ_17990.
* Serotonin => 5-Hydroxyindoleacetaldehyde. Serotonin + H2O + Oxygen <=> 5-Hydroxyindoleacetaldehyde + Ammonia + Hydrogen peroxide (R02908, EC 1.4.3.4). Catalysed by monoamine oxidase: REQ_00370, REQ_03580, REQ_17990.
* 5-Hydroxyindoleacetaldehyde => 5-Hydroxyindoleacetate. 5-Hydroxyindoleacetaldehyde + NAD+ + H2O <=> 5-Hydroxyindoleacetate + H+ + NADH (R04903, EC 1.2.1.3). Catalysed by aldehyde dehydrogenase (NAD+): REQ_13770, REQ_36910, REQ_41210.
* Tryptamine => Indole-3-acetaldehyde. Tryptamine + H2O + Oxygen <=> Indole-3-acetaldehyde + Ammonia + Hydrogen peroxide (R02173, EC 1.4.3.4). Catalysed by monoamine oxidase: REQ_00370, REQ_03580, REQ_17990.
